Organism: Ostreococcus lucimarinus
Source: MapMan bin assignment (Mercator4 X4, Ensembl Plants 39)

Genes assigned to this bin (1):
- OSTLU_17798 (predicted protein)

MapMan bin: Protein modification > phosphorylation > TSL/TOUSLED kinase
Identifier: 18.8.22
Parent bin: Protein modification > phosphorylation
